A KEGG organism pathway
Organism: Chelatococcus daeguensis (Prokaryotes > Bacteria > Alphaproteobacteria > Chelatococcus)
Genes are placed on KEGG's reference pathway by orthology. The organism may not use every step.

[Reactions]
2,5-Dichloro-carboxymethylenebut-2-en-4-olide => 2,5-Dichloro-4-oxohex-2-enedioate. 2,5-Dichloro-carboxymethylenebut-2-en-4-olide + H2O <=> 2,5-Dichloro-4-oxohex-2-enedioate (R06835, EC 3.1.1.45). Catalysed by carboxymethylenebutenolidase: BOQ54_10170.
Chloroacetic acid => Glycolate. Chloroacetic acid + H2O <=> Glycolate + Hydrochloric acid (R05287, EC 3.8.1.2, 3.8.1.3). Catalysed by 2-haloacid dehalogenase: BOQ54_16935, BOQ54_08645, BOQ54_04140, BOQ54_16170; haloacetate dehalogenase: BOQ54_05510.
cis-2-Chloro-4-carboxymethylenebut-2-en-1,4-olide => 2-Chloromaleylacetate. cis-2-Chloro-4-carboxymethylenebut-2-en-1,4-olide + H2O <=> 2-Chloromaleylacetate (R05511, EC 3.1.1.45). Catalysed by carboxymethylenebutenolidase: BOQ54_10170.
trans-4-Carboxymethylenebut-2-en-4-olide => 2-Maleylacetate. trans-4-Carboxymethylenebut-2-en-4-olide + H2O <=> 2-Maleylacetate (R06838, EC 3.1.1.45). Catalysed by carboxymethylenebutenolidase: BOQ54_10170.
cis-4-Carboxymethylenebut-2-en-4-olide => 2-Maleylacetate. cis-4-Carboxymethylenebut-2-en-4-olide + H2O <=> 2-Maleylacetate (R03893, EC 3.1.1.45). Catalysed by carboxymethylenebutenolidase: BOQ54_10170.
3-Chloro-cis,cis-muconate => Protoanemonin. 3-Chloro-cis,cis-muconate <=> Protoanemonin + Hydrochloric acid + CO2 (R05390, EC 5.5.1.1). Catalysed by muconate cycloisomerase: BOQ54_02980.
Protoanemonin => cis-Acetylacrylate. Protoanemonin + H2O <=> cis-Acetylacrylate (R05510, EC 3.1.1.45). Catalysed by carboxymethylenebutenolidase: BOQ54_10170.
2,3,5-Trichlorodienelactone => 2,3,5-Trichloromaleylacetate. 2,3,5-Trichlorodienelactone + H2O <=> 2,3,5-Trichloromaleylacetate (R09136, EC 3.1.1.45). Catalysed by carboxymethylenebutenolidase: BOQ54_10170.

This pathway is Chlorocyclohexane and chlorobenzene degradation - Chelatococcus daeguensis.
KEGG pathway cdq00361
Class: Metabolism > Xenobiotics biodegradation and metabolism
